Protoporphyrin-IX biosynthesis in Laticauda laticaudata

Class: Porphyrin-containing compound metabolism. Proteins placed by automatic annotation (unreviewed entries).

Sub-pathway: 5-aminolevulinate from glycine
Step 1 of 1: 5-aminolevulinate synthase (EC 2.3.1.37). Genes: ALAS1 (A0A8C5RPF1), ALAS2 (A0A8C5S4X6)
  succinyl-CoA + glycine + H(+) = 5-aminolevulinate + CO2 + CoA [RHEA:12921]

Sub-pathway: coproporphyrinogen-III from 5-aminolevulinate
Step 2 of 4: hydroxymethylbilane synthase (EC 2.5.1.61). Genes: HMBS (A0A8C5SBF2)
  4 porphobilinogen + H2O = hydroxymethylbilane + 4 NH4(+) [RHEA:13185]
Step 3 of 4: uroporphyrinogen-III synthase (EC 4.2.1.75). Genes: UROS (A0A8C5SL36)
  hydroxymethylbilane = uroporphyrinogen III + H2O [RHEA:18965]
Step 4 of 4: uroporphyrinogen decarboxylase (EC 4.1.1.37). Genes: UROD (A0A8C5SFW4)
  uroporphyrinogen III + 4 H(+) = coproporphyrinogen III + 4 CO2 [RHEA:19865]
  uroporphyrinogen I + 4 H(+) = coproporphyrinogen I + 4 CO2 [RHEA:31239]

Sub-pathway: protoporphyrinogen-IX from coproporphyrinogen-III (O2 route)
Step 1 of 1: coproporphyrinogen oxidase (EC 1.3.3.3). Genes: CPOX (A0A8C5RMF8)
  coproporphyrinogen III + O2 + 2 H(+) = protoporphyrinogen IX + 2 CO2 + 2 H2O [RHEA:18257]

Sub-pathway: protoporphyrin-IX from protoporphyrinogen-IX
Step 1 of 1: protoporphyrinogen oxidase (EC 1.3.3.4). Genes: PPOX (A0A8C5SL86)
  protoporphyrinogen IX + 3 O2 = protoporphyrin IX + 3 H2O2 [RHEA:25576]
